# Biosynthesis of vancomycin group antibiotics - Sulfitobacter dubius
KEGG pathway sdub01055
Organism: Sulfitobacter dubius (Prokaryotes > Bacteria > Alphaproteobacteria > Sulfitobacter)
Genes are placed on KEGG's reference pathway by orthology. The organism may not use every step.
Only part of this genome's gene assignments is listed here.
Class: Metabolism > Metabolism of terpenoids and polyketides

[Reactions]
  dTDP-glucose => dTDP-4-oxo-6-deoxy-D-glucose. dTDP-glucose <=> dTDP-4-oxo-6-deoxy-D-glucose + H2O (R06513, EC 4.2.1.46). Catalysed by dTDP-glucose 4,6-dehydratase: rfbB (R1T39_18860).
